# Tyrosine metabolism - Pleionea litopenaei
KEGG pathway plei00350
Organism: Pleionea litopenaei (Prokaryotes > Bacteria > other Gammaproteobacteria > Pleionea)
The steps and any description are KEGG's general ones. This genome's genes are matched to them by orthology.
Class: Metabolism > Amino acid metabolism

Tyrosine degradation, tyrosine => homogentisate (module M00044, partly present):
1) L-Tyrosine <=> 3-(4-Hydroxyphenyl)pyruvate. L-Tyrosine + 2-Oxoglutarate <=> 3-(4-Hydroxyphenyl)pyruvate + L-Glutamate (R00734, EC 2.6.1.1, 2.6.1.9). Catalysed by aspartate aminotransferase: Q9312_06850; aspartate aminotransferase: Q9312_18635; histidinol-phosphate aminotransferase: Q9312_00450.
2) 3-(4-Hydroxyphenyl)pyruvate => Homogentisate. 3-(4-Hydroxyphenyl)pyruvate + Oxygen <=> Homogentisate + CO2 (R02521, EC 1.13.11.27). Catalysed by 4-hydroxyphenylpyruvate dioxygenase: hppD (Q9312_02110), hppD (Q9312_09285).
3) Homogentisate => 4-Maleylacetoacetate. Homogentisate + Oxygen <=> 4-Maleylacetoacetate (R02519, EC 1.13.11.5). Catalysed by homogentisate 1,2-dioxygenase: Q9312_02115.
4) 4-Maleylacetoacetate <=> 4-Fumarylacetoacetate (R03181, EC 5.2.1.2). Catalysed by maleylacetoacetate isomerase: maiA (Q9312_02125).
5) 4-Fumarylacetoacetate => Acetoacetate + Fumarate. Acetoacetate + Fumarate <=> 4-Fumarylacetoacetate + H2O (R01364, EC 3.7.1.2). Catalysed by fumarylacetoacetate (FAA) hydrolase: Q9312_02120.

Further reactions:
* Succinate semialdehyde => Succinate. Succinate semialdehyde + NAD+ + H2O <=> Succinate + NADH + H+ (R00713, EC 1.2.1.16). Catalysed by succinate-semialdehyde dehydrogenase / glutarate-semialdehyde dehydrogenase: Q9312_13670.
* Succinate semialdehyde => Succinate. Succinate semialdehyde + NADP+ + H2O <=> Succinate + NADPH + H+ (R00714, EC 1.2.1.16, 1.2.1.79). Catalysed by succinate-semialdehyde dehydrogenase / glutarate-semialdehyde dehydrogenase: Q9312_13670.
* 3,4-Dihydroxyphenylethyleneglycol <=> 3,4-Dihydroxymandelaldehyde. 3,4-Dihydroxyphenylethyleneglycol + NAD+ <=> 3,4-Dihydroxymandelaldehyde + NADH + H+ (R04880, EC 1.1.1.1). Catalysed by S-(hydroxymethyl)glutathione dehydrogenase / alcohol dehydrogenase: Q9312_00675.

Compounds on the reference map, across all species:
Pyruvate; Succinate; L-Tyrosine; Fumarate; Phenol; Acetoacetate; Succinate semialdehyde; 3,4-Dihydroxy-L-phenylalanine; Tyramine; Hydroquinone; Homogentisate; L-Noradrenaline; 2,5-Dihydroxybenzoate; 4-Hydroxyphenylacetate; L-Adrenaline; 4-Coumarate; Dopaquinone; 4-Maleylacetoacetate; 3,5-Diiodo-L-tyrosine; 4-Fumarylacetoacetate; 3,4-Dihydroxyphenylacetate; 3-(4-Hydroxyphenyl)pyruvate; Maleic acid; L-Dopachrome; Thyroxine; Rosmarinate; Maleylpyruvate; N-Methyltyramine; Triiodothyronine; 3-Fumarylpyruvate; 3-Iodo-L-tyrosine; 2-Oxohept-3-enedioate; 4-Chlorophenylacetate; Dopamine; 4-Hydroxyphenylacetaldehyde; (R)-3-(4-Hydroxyphenyl)lactate; 3,4-Dihydroxyphenylacetaldehyde; 3-(3,4-Dihydroxyphenyl)pyruvate; 5-Carboxy-2-oxohept-3-enedioate; 5,6-Dihydroxyindole-2-carboxylate; 5-Carboxymethyl-2-hydroxymuconate; 3-Amino-3-(4-hydroxyphenyl)propanoate; 2-Hydroxy-5-carboxymethylmuconate semialdehyde; 4-(L-Alanin-3-yl)-2-hydroxy-cis,cis-muconate 6-semialdehyde; 5-(L-Alanin-3-yl)-2-hydroxy-cis,cis-muconate 6-semialdehyde; 4-Hydroxyphenylacetyl-CoA; 2-Hydroxy-3-(4-hydroxyphenyl)propenoate; 3,4-Dihydroxyphenylethyleneglycol; 3,4-Dihydroxymandelaldehyde; 5,6-Dihydroxyindole; Indole-5,6-quinone; 3,4-Dihydroxymandelate; 3-Methoxy-4-hydroxyphenylacetaldehyde; Homovanillate; 3-Methoxy-4-hydroxyphenylglycolaldehyde; 3-Methoxy-4-hydroxymandelate; Gentisate aldehyde; 3-Methoxytyramine; L-Metanephrine; L-Normetanephrine; 3-Hydroxyphenylacetate; 3-Methoxy-4-hydroxyphenylethyleneglycol; 4-Hydroxyphenylacetylglutamic acid; p-Hydroxyphenylacetylglycine; 2-Hydroxyhepta-2,4-dienedioate; 2-Carboxy-2,3-dihydro-5,6-dihydroxyindole; 4-Hydroxyphenylethanol; Salidroside; Stizolobate; Stizolobinate; Hordenine; 2,4-Dihydroxyhept-2-enedioate; 3,4-Dihydroxyphenylpropanoate; Cysteinyldopa; Phaeomelanin; Eumelanin; 5,6-Indolequinone-2-carboxylic acid; (R)-3-(3,4-Dihydroxyphenyl)lactate; Atromentin

Related pathways:
* Citrate cycle (TCA cycle); Phenylalanine metabolism; Phenylalanine, tyrosine and tryptophan biosynthesis; Pyruvate metabolism; Butanoate metabolism
